# Cell wall organisation > hemicellulose > heteromannan > modification and degradation

Organism: Sorghum bicolor
Source: MapMan bin assignment (PLAZA 5.0)

Cell wall organisation > hemicellulose > heteromannan > modification and degradation > mannan O-acetyltransferase (MOAT) (2):
- LOC110431056 (protein trichome birefringence-like 24)
- LOC8055755 (protein trichome birefringence-like 26)

Cell wall organisation > hemicellulose > heteromannan > modification and degradation > endo-beta-1,4-mannanase (8):
- LOC8060141 (mannan endo-1,4-beta-mannosidase 1)
- LOC8067622 (mannan endo-1,4-beta-mannosidase 8)
- LOC8075565 (mannan endo-1,4-beta-mannosidase 2)
- LOC8078241 (mannan endo-1,4-beta-mannosidase 6)
- LOC8078923 (putative mannan endo-1,4-beta-mannosidase 9)
- LOC8079693 (mannan endo-1,4-beta-mannosidase 3)
- LOC8084147 (putative mannan endo-1,4-beta-mannosidase 5)
- Sobic.008G184201

Identifier: 21.2.3.2
Parent bin: Cell wall organisation > hemicellulose > heteromannan
Child terms with annotated genes: Cell wall organisation > hemicellulose > heteromannan > modification and degradation > mannan O-acetyltransferase (MOAT) (2); Cell wall organisation > hemicellulose > heteromannan > modification and degradation > endo-beta-1,4-mannanase (8)
